Organism: Zea mays CML103
Source: MaizeGDB_E2P2_CML103 E2P2 pathway table (computationally predicted pathway/genome database)

Steps:
1. (3S)-2,3-epoxy-2,3-dihydrosqualene => β-amyrin (EC 5.4.99.39)
   enzyme: beta-amyrin synthase, encoded by Zm00021ab030140, Zm00021ab030180, Zm00021ab030200, Zm00021ab203230
2. (3S)-2,3-epoxy-2,3-dihydrosqualene => cycloartenol (EC 5.4.99.8)
   enzyme: cycloartenol synthase, encoded by Zm00021ab087450, Zm00021ab211230, Zm00021ab234800, Zm00021ab267210, Zm00021ab342290, Zm00021ab342310

Genes (10): Zm00021ab030140, Zm00021ab030180, Zm00021ab030200, Zm00021ab203230, Zm00021ab087450, Zm00021ab211230, Zm00021ab234800, Zm00021ab267210, Zm00021ab342290, Zm00021ab342310

This is the pathway avenacin biosynthesis, initial reactions

Identifier: PWY-6115
Pathway class: Triterpenoid Biosynthesis
Linked pathways: cycloartenol -> phytosterol biosynthesis (plants); (3S)-2,3-epoxy-2,3-dihydrosqualene -> epoxysqualene biosynthesis
Evidence in the reference record: computational

Summary (from the reference record of this pathway):
avenacin is a antifungal saponins in which the aglycones are β-amyrin-derived pentacyclic triterpenoids esterified with either N-methylanthranilic acid or benzoic acid, and the sugar unit is a branched trisaccharide. They are found exclusively in Avena oat roots and have been implicated in the resistance of Avena seedlings to the fungal soil pathogen Gaeumannomyces graminis var. tritici, the causal agent of `take-all' disease of wheat and barley. The pentacyclic triterpenoid part of the avenacins, in common with the tetracyclic triterpenoid ring system of the phytosterols and their conjugates, is formed from mevalonic acid by way of isopentenyl diphosphate, farnesyl diphosphate and 2,3-oxidosqualene. The avenacin and phytosterol pathways then diverge with the cyclization of (3S)-2,3-epoxy-2,3-dihydrosqualene to form the β-amyrin needed for avenacin biosynthesis and the cycloartenol needed for phytosterol biosynthesis. The formation of avenacin from β-amyrin requires: (i) extensive oxyfunctionalization of the pentacyclic triterpenoid nucleus of b- amyrin, (ii) esterification of the partly or fully functionalized β-amyrin nucleus with either N-methylanthranilic acid, avenacin A-1 and B-1 or benzoic acid avenacin A-2 and B-2 [PMID 10872206].
